# Protein biosynthesis > ribosome biogenesis > large ribosomal subunit (LSU) > LSU proteome > component RPL31

Organism: Brassica napus
Source: MapMan bin assignment (PLAZA 5.0)

Genes assigned to this bin (16):
- A01p17490
- A02p08950
- A03p13230
- A03p66840
- A08p20820
- A09p12510
- A09p59180
- A10p14050
- C01p22050
- C02p15050
- C03p15500
- C07p02130
- C08p09820
- C08p42470
- C09p14840
- C09p48280

Identifier: 17.1.2.1.32
Parent bin: Protein biosynthesis > ribosome biogenesis > large ribosomal subunit (LSU) > LSU proteome
